Organism: Aegilops tauschii
Source: MapMan bin assignment (PLAZA 5.0)

Genes assigned to this bin (1):
- AET2Gv20670200

MapMan bin: Cell cycle organisation > organelle division > mitochondrion and peroxisome division > mitochondrial fission factor (NETWORK/ELM1)
Identifier: 13.6.2.4
Parent bin: Cell cycle organisation > organelle division > mitochondrion and peroxisome division
